Carbohydrate-active enzymes of one genome, by CAZy family (locus or protein name [GenBank protein]).
Glycoside Hydrolases (GH) in 117 proteins; GlycosylTransferases (GT) in 61 proteins; Polysaccharide Lyases (PL) in 9 proteins; Carbohydrate Esterases (CE) in 12 proteins; Auxiliary Activitys (AA) in 3 proteins; Carbohydrate-Binding Modules (CBM) in 63 proteins

GH1
  DEJ45_01435 [QES11222.1]
  DEJ45_32235 [QES16594.1]
  DEJ45_32210 [QES16589.1]
  DEJ45_04270 [QES11702.1]
  DEJ45_02120 [QES11333.1]
GH2
  DEJ45_04190 [QES11688.1]
GH3
  DEJ45_11905 [QES13035.1]
  DEJ45_03560 [QES11577.1]
  DEJ45_25005 [QES15316.1]
  DEJ45_23420 [QES15043.1]
GH3+CBM6
  DEJ45_04045 [QES11663.1]
GH4
  DEJ45_23810 [QES15108.1]
  DEJ45_05475 [QES11896.1]
GH5
  DEJ45_11615 [QES17303.1]
GH6
  DEJ45_03650 [QES11593.1]
  DEJ45_03645 [QES11592.1]
  DEJ45_11080 [QES12891.1]
GH10
  DEJ45_03530 [QES11572.1]
GH10+CBM13
  DEJ45_03570 [QES11579.1]
GH10+CBM13+GH62
  DEJ45_03500 [QES11568.1]
GH13
  DEJ45_07885 (TreY) [QES12326.1]
  DEJ45_10905 [QES12861.1]
  DEJ45_25985 [QES15486.1]
  DEJ45_00510 [QES11055.1]
  DEJ45_10910 (TreS) [QES12862.1]
GH13+CBM20
  DEJ45_25995 [QES15488.1]
GH13+CBM41+CBM41+CBM48+GH13
  DEJ45_26000 [QES15489.1]
GH15
  DEJ45_33150 [QES16753.1]
  DEJ45_28040 [QES15841.1]
  DEJ45_28385 [QES15903.1]
  DEJ45_03230 [QES11526.1]
GH16+CBM13
  DEJ45_00585 [QES11069.1]
GH18
  DEJ45_12715 [QES13175.1]
  DEJ45_01720 [QES17126.1]
GH18+CBM5
  DEJ45_23130 [QES14992.1]
  DEJ45_30245 [QES16240.1]
GH20
  DEJ45_00480 [QES11051.1]
  DEJ45_22610 [QES14904.1]
  DEJ45_13740 [QES13366.1]
  DEJ45_23295 [QES15021.1]
GH23
  DEJ45_16920 [QES17379.1]
GH25
  DEJ45_11510 [QES12969.1]
GH26
  DEJ45_22075 [QES14810.1]
  DEJ45_34710 [QES17022.1]
GH29
  DEJ45_34890 [QES17053.1]
GH30
  DEJ45_03535 [QES11573.1]
GH30+CBM13
  DEJ45_00545 [QES11062.1]
GH31
  DEJ45_04060 [QES11665.1]
  DEJ45_30520 [QES16288.1]
GH31+CBM51
  DEJ45_29150 [QES16042.1]
GH33
  DEJ45_33795 [QES16868.1]
  DEJ45_31555 (fragment) [QES17633.1]
GH35
  DEJ45_27165 [QES15692.1]
GH36
  DEJ45_01570 [QES17122.1]
GH42
  DEJ45_03985 [QES11652.1]
  DEJ45_04025 [QES11659.1]
GH43+CBM91
  DEJ45_03565 [QES11578.1]
  DEJ45_04100 [QES11673.1]
GH51
  DEJ45_04230 [QES11695.1]
GH64
  DEJ45_04915 [QES11801.1]
GH74+CBM2
  DEJ45_23250 [QES15013.1]
GH77
  DEJ45_23855 (MalQ) [QES15117.1]
GH81
  DEJ45_02100 [QES11329.1]
GH84+CBM32
  DEJ45_23845 [QES15115.1]
GH89
  DEJ45_32480 [QES16637.1]
GH95
  DEJ45_04020 [QES11658.1]
GH101+CBM51
  DEJ45_10290 [QES12753.1]
GH109
  DEJ45_31465 [QES16459.1]
GH114
  DEJ45_26250 [QES15532.1]
GH135
  DEJ45_26245 (fragment) [QES15531.1]
GH136
  DEJ45_07255 [QES12215.1]
GH154
  DEJ45_14180 [QES13444.1]
GH171
  DEJ45_28955 [QES16006.1]
GH176
  DEJ45_08875 [QES12502.1]
GH178
  DEJ45_25415 [QES15386.1]
GH184
  DEJ45_12500 [QES13138.1]
GHnc
  DEJ45_13110 [QES13248.1]
  DEJ45_25345 [QES15374.1]
  DEJ45_12280 [QES17318.1]
  DEJ45_13210 [QES13267.1]
  DEJ45_28220 [QES15875.1]
  DEJ45_27280 [QES15713.1]
  DEJ45_12910 [QES13212.1]
  DEJ45_01460 [QES11226.1]
GHnc+CBM50
  DEJ45_03160 [QES11513.1]
  DEJ45_21885 [QES14777.1]
  DEJ45_28515 [QES15927.1]
  DEJ45_21890 [QES14778.1]
GT1
  DEJ45_02885 [QES17155.1]
  DEJ45_34365 [QES17682.1]
  DEJ45_32660 [QES16669.1]
  DEJ45_07355 [QES12230.1]
GT2
  DEJ45_24185 [QES15178.1]
  DEJ45_28730 [QES15967.1]
  DEJ45_04880 [QES11796.1]
  DEJ45_32000 [QES17642.1]
  DEJ45_24165 [QES15174.1]
  DEJ45_33140 [QES16751.1]
  DEJ45_24050 [QES15152.1]
  DEJ45_17585 [QES14037.1]
  DEJ45_01370 [QES11210.1]
  DEJ45_11090 [QES12893.1]
  DEJ45_33145 [QES16752.1]
  DEJ45_22195 [QES14831.1]
  DEJ45_11975 [QES13046.1]
  DEJ45_11950 [QES13041.1]
  DEJ45_13690 [QES13356.1]
  DEJ45_08725 [QES12474.1]
  DEJ45_21215 [QES14659.1]
  DEJ45_30360 [QES16260.1]
  DEJ45_24160 [QES15173.1]
GT4
  DEJ45_26235 [QES15529.1]
  DEJ45_25405 [QES15384.1]
  DEJ45_30415 [QES16271.1]
  DEJ45_28360 [QES15898.1]
  DEJ45_12295 [QES13102.1]
  DEJ45_16605 (MshA) [QES13879.1]
  DEJ45_33110 [QES16746.1]
  DEJ45_30420 [QES17615.1]
  DEJ45_13195 [QES13264.1]
  DEJ45_24170 [QES15175.1]
  DEJ45_01295 [QES11197.1]
  DEJ45_33125 [QES16748.1]
  DEJ45_29835 [QES16162.1]
  DEJ45_26465 [QES15569.1]
  DEJ45_01335 [QES11203.1]
  DEJ45_28545 [QES15933.1]
  DEJ45_33135 [QES16750.1]
  DEJ45_13170 [QES13260.1]
GT20
  DEJ45_16180 [QES13804.1]
GT28
  DEJ45_26725 (MurG) [QES15615.1]
GT35
  DEJ45_10870 [QES12854.1]
GT39
  DEJ45_21515 [QES14712.1]
GT51
  DEJ45_19710 [QES14399.1]
  DEJ45_18095 [QES14122.1]
  DEJ45_22925 [QES14959.1]
  DEJ45_12865 [QES13203.1]
GT81
  DEJ45_16170 [QES13802.1]
GT87
  DEJ45_24270 [QES15192.1]
GT119
  DEJ45_26720 (FtsW) [QES15614.1]
  DEJ45_24115 [QES15164.1]
  DEJ45_18340 [QES14166.1]
  DEJ45_11425 [QES12953.1]
GT121
  DEJ45_13180 [QES13262.1]
GTnc
  DEJ45_19640 [QES14387.1]
  DEJ45_28725 [QES15966.1]
  DEJ45_05215 (fragment) [QES17205.1]
  DEJ45_35110 [QES17089.1]
  DEJ45_22260 [QES14842.1]
PL1
  DEJ45_01850 [QES11290.1]
  DEJ45_04115 [QES11676.1]
PL1+CE8
  DEJ45_34385 [QES16970.1]
PL3
  DEJ45_24965 [QES15311.1]
PL6
  DEJ45_34895 [QES17054.1]
PL8
  DEJ45_10285 [QES12752.1]
PL12
  DEJ45_01320 [QES11201.1]
PL26
  DEJ45_04205 [QES11691.1]
CE4
  DEJ45_03060 [QES11495.1]
  DEJ45_01145 [QES11172.1]
  DEJ45_00910 [QES11130.1]
CE7
  DEJ45_03800 [QES17176.1]
CE8
  DEJ45_04120 [QES11677.1]
CE9
  DEJ45_16205 (NagA) [QES13809.1]
CE12
  DEJ45_32455 [QES16632.1]
  DEJ45_04110 [QES11675.1]
  DEJ45_04200 [QES11690.1]
CE14
  DEJ45_12565 (MshB) [QES13147.1]
  DEJ45_13275 (McA) [QES13279.1]
AA10
  DEJ45_28670 [QES15956.1]
  DEJ45_11515 [QES12970.1]
  DEJ45_23095 [QES14986.1]
CBM2+GH18
  DEJ45_11255 [QES12923.1]
  DEJ45_23215 [QES15006.1]
CBM2+GH48
  DEJ45_04235 [QES11696.1]
CBM2+GH5
  DEJ45_04240 [QES17183.1]
CBM2+GH6
  DEJ45_04245 [QES11697.1]
CBM3+GHnc
  DEJ45_04445 [QES11735.1]
  DEJ45_00485 [QES11052.1]
CBM5+GH19
  DEJ45_19510 [QES14364.1]
CBM6
  DEJ45_05585 [QES11913.1]
CBM11+GH3
  DEJ45_00550 [QES11063.1]
CBM12
  DEJ45_15020 [QES13596.1]
  DEJ45_02130 [QES11335.1]
CBM13
  DEJ45_07175 [QES12203.1]
  DEJ45_32155 [QES16580.1]
  DEJ45_05665 [QES11929.1]
  DEJ45_12845 [QES13199.1]
CBM13+GH18
  DEJ45_32490 [QES16638.1]
CBM13+GH55
  DEJ45_32485 [QES17649.1]
CBM13+GH62
  DEJ45_03510 [QES11570.1]
CBM13+GH74
  DEJ45_03495 [QES11567.1]
CBM16+GH18
  DEJ45_09685 [QES12645.1]
  DEJ45_13020 [QES13232.1]
CBM25+CBM25+GH13
  DEJ45_02235 [QES17141.1]
CBM32
  DEJ45_33625 [QES16835.1]
  DEJ45_27405 [QES15735.1]
CBM32+CBM32+CBM32+GH87
  DEJ45_00530 [QES11059.1]
CBM32+CBM32+GH87
  DEJ45_00535 [QES11060.1]
CBM32+GH158+CBM32
  DEJ45_32220 [QES16591.1]
CBM32+GH55
  DEJ45_32225 [QES16592.1]
CBM32+GH8
  DEJ45_02535 [QES11405.1]
CBM32+PL31
  DEJ45_04940 [QES17197.1]
CBM35+GH5
  DEJ45_02420 [QES11384.1]
CBM42
  DEJ45_32300 [QES16604.1]
  DEJ45_03505 [QES11569.1]
CBM48+GH13
  DEJ45_10920 [QES17293.1]
  DEJ45_10830 (GlgX) [QES12846.1]
  DEJ45_07915 (TreZ) [QES12332.1]
  DEJ45_07875 (GlgX) [QES12325.1]
CBM50
  DEJ45_05145 [QES11838.1]
  DEJ45_08155 [QES12372.1]
CBM50+GHnc
  DEJ45_00670 [QES11086.1]
CBM61+GH53
  DEJ45_03990 [QES11653.1]
CBMnc
  DEJ45_15170 [QES13623.1]

Together, these records describe Streptomyces venezuelae ATCC 10595.